Peribacillus frigoritolerans IMGN5
==================================

Carbohydrate-active enzymes of this genome, by CAZy family (locus or protein name [GenBank protein]).
Taxonomy ID: 450367
Lineage: cellular organisms; Bacteria; Bacillati; Bacillota; Bacilli; Caryophanales; Bacillaceae; Peribacillus
Glycoside Hydrolases (GH) in 26 proteins; GlycosylTransferases (GT) in 49 proteins; Carbohydrate Esterases (CE) in 9 proteins; Carbohydrate-Binding Modules (CBM) in 22 proteins

GH1
  AAB158_06705 [XAE17566.1]
GH3
  AAB158_11685 [XAE18474.1]
  AAB158_24170 (NagZ) [XAE15912.1]
GH4
  AAB158_15630 [XAE14367.1]
  AAB158_08745 [XAE17946.1]
GH8
  AAB158_23325 [XAE15779.1]
GH13
  AAB158_10015 (TreC) [XAE18165.1]
  AAB158_24895 [XAE16050.1]
  AAB158_26550 [XAE16367.1]
  AAB158_06100 [XAE17460.1]
  AAB158_06105 [XAE17461.1]
GH14+CBM20
  AAB158_13160 [XAE18739.1]
GH15
  AAB158_13790 [XAE14032.1]
GH23
  AAB158_12655 [XAE18647.1]
  AAB158_06355 [XAE17505.1]
GH25+CBM50
  AAB158_09345 [XAE18047.1]
GH73
  AAB158_23270 [XAE15769.1]
GH170
  AAB158_15620 [XAE14365.1]
  AAB158_11680 [XAE18473.1]
GH171
  AAB158_11690 [XAE18870.1]
GHnc
  AAB158_03470 [XAE16988.1]
GT1
  AAB158_22180 [XAE15575.1]
GT2
  AAB158_04685 [XAE17192.1]
  AAB158_13410 [XAE13962.1]
  AAB158_14465 [XAE14157.1]
  AAB158_14485 (fragment) [XAE14161.1]
  AAB158_25550 [XAE16173.1]
  AAB158_22405 [XAE15611.1]
  AAB158_13460 [XAE13970.1]
GT4
  AAB158_13385 [XAE13957.1]
  AAB158_13470 [XAE13972.1]
  AAB158_04250 [XAE17117.1]
  AAB158_13390 [XAE13958.1]
  AAB158_18005 [XAE14807.1]
  AAB158_23725 [XAE15851.1]
  AAB158_16215 (BshA) [XAE14478.1]
  AAB158_13395 [XAE13959.1]
  AAB158_13465 [XAE13971.1]
  AAB158_14470 [XAE14158.1]
  AAB158_13450 [XAE18889.1]
  AAB158_25530 [XAE16170.1]
  AAB158_13445 [XAE13968.1]
  AAB158_13635 (fragment) [XAE14004.1]
  AAB158_25510 [XAE16166.1]
  AAB158_23720 [XAE15850.1]
  AAB158_23235 [XAE15762.1]
  AAB158_13685 [XAE14012.1]
  AAB158_13655 (fragment) [XAE14008.1]
  AAB158_04240 [XAE17115.1]
  AAB158_18010 [XAE14808.1]
GT4+GT4
  AAB158_17990 [XAE14804.1]
GT5
  AAB158_13770 (GlgA) [XAE14028.1]
GT26
  AAB158_25515 [XAE16167.1]
GT27
  AAB158_14460 [XAE14156.1]
GT28
  AAB158_15055 [XAE14262.1]
  AAB158_23430 [XAE15798.1]
GT51
  AAB158_19195 [XAE15028.1]
  AAB158_05510 [XAE17350.1]
  AAB158_24505 [XAE15977.1]
  AAB158_16075 [XAE14450.1]
  AAB158_01650 [XAE16655.1]
  AAB158_26055 [XAE16270.1]
GT119
  AAB158_07025 [XAE17622.1]
  AAB158_05035 [XAE17259.1]
  AAB158_24860 (RodA) [XAE16043.1]
  AAB158_07750 (SpovE) [XAE17760.1]
GT122
  AAB158_13455 [XAE13969.1]
GTnc
  AAB158_17995 [XAE14805.1]
  AAB158_01720 [XAE16668.1]
GTnc+GTnc
  AAB158_24280 [XAE15933.1]
CE4
  AAB158_00920 (PdaB) [XAE16546.1]
  AAB158_02970 (PdaA) [XAE16895.1]
  AAB158_23525 [XAE15816.1]
  AAB158_14975 [XAE14248.1]
  AAB158_20500 [XAE15270.1]
  AAB158_08460 [XAE17893.1]
  AAB158_10165 [XAE18854.1]
CE9
  AAB158_01235 (NagA) [XAE16597.1]
CE14
  AAB158_16220 (Bshb1) [XAE14479.1]
CBM50
  AAB158_02705 [XAE16844.1]
  AAB158_10080 [XAE18177.1]
  AAB158_16495 [XAE14530.1]
  AAB158_14920 [XAE14238.1]
  AAB158_18250 (SafA) [XAE14853.1]
  AAB158_14740 [XAE14206.1]
  AAB158_26625 [XAE16380.1]
  AAB158_03515 [XAE16997.1]
  AAB158_18420 (SpoviD) [XAE14884.1]
  AAB158_14120 [XAE14093.1]
CBM50+CBM50
  AAB158_09395 [XAE18057.1]
  AAB158_24275 [XAE15932.1]
  AAB158_19815 [XAE15143.1]
CBM50+CBM50+CBM50
  AAB158_04780 [XAE17210.1]
  AAB158_25570 [XAE16177.1]
CBM50+CBM50+CBM50+GH18
  AAB158_23120 [XAE15742.1]
CBM50+CBM50+GH18
  AAB158_22070 [XAE15555.1]
  AAB158_24395 [XAE15956.1]
  AAB158_14520 [XAE14168.1]
CBMnc+GH13
  AAB158_13785 (GlgB) [XAE14031.1]